# Lipid metabolism > glycerolipid biosynthesis > phosphatidate > endoplasmic reticulum phosphatidate biosynthesis > glycerol-3-phosphate acyltransferase (GPAT9)

Organism: Aquilegia oxysepala
Source: MapMan bin assignment (PLAZA 5.0)

Genes assigned to this bin (3):
- Aqoxy2G01314
- Aqoxy4G02019
- Aqoxy7G01395

Identifier: 5.2.1.2.3
Parent bin: Lipid metabolism > glycerolipid biosynthesis > phosphatidate > endoplasmic reticulum phosphatidate biosynthesis
